Fatty acid beta-oxidation in Methylobacterium phyllostachyos

Class: Lipid metabolism. Proteins placed by automatic annotation (unreviewed entries).

Member: 3-hydroxyacyl-CoA dehydrogenase (EC 1.1.1.35). Genes: SAMN05216360_10325 (A0A1G9V0H5), SAMN05216360_108257 (A0A1H0BQB3)
  a (3S)-3-hydroxyacyl-CoA + NAD(+) = a 3-oxoacyl-CoA + NADH + H(+) [RHEA:22432]
